A KEGG organism pathway
Organism: Flammeovirga kamogawensis (Prokaryotes > Bacteria > Bacteroidota > Flammeovirga)
The steps and any description are KEGG's general ones. This genome's genes are matched to them by orthology.

## Reactions
  1,3,4,6-Tetrachloro-1,4-cyclohexadiene => 2,4,5-Trichloro-2,5-cyclohexadiene-1-ol. 1,3,4,6-Tetrachloro-1,4-cyclohexadiene + H2O <=> 2,4,5-Trichloro-2,5-cyclohexadiene-1-ol + Hydrochloric acid (R05369, EC 3.8.1.5). Catalysed by haloalkane dehalogenase: KM029_08095, KM029_21875.
  2,4,5-Trichloro-2,5-cyclohexadiene-1-ol => 2,5-Dichloro-2,5-cyclohexadiene-1,4-diol. 2,4,5-Trichloro-2,5-cyclohexadiene-1-ol + H2O <=> 2,5-Dichloro-2,5-cyclohexadiene-1,4-diol + Hydrochloric acid (R05370, EC 3.8.1.5). Catalysed by haloalkane dehalogenase: KM029_08095, KM029_21875.
  2,5-Dichloro-carboxymethylenebut-2-en-4-olide => 2,5-Dichloro-4-oxohex-2-enedioate. 2,5-Dichloro-carboxymethylenebut-2-en-4-olide + H2O <=> 2,5-Dichloro-4-oxohex-2-enedioate (R06835, EC 3.1.1.45). Catalysed by carboxymethylenebutenolidase: KM029_11925.
  Chloroacetic acid => Glycolate. Chloroacetic acid + H2O <=> Glycolate + Hydrochloric acid (R05287, EC 3.8.1.2). Catalysed by 2-haloacid dehalogenase: KM029_25385.
  cis-2-Chloro-4-carboxymethylenebut-2-en-1,4-olide => 2-Chloromaleylacetate. cis-2-Chloro-4-carboxymethylenebut-2-en-1,4-olide + H2O <=> 2-Chloromaleylacetate (R05511, EC 3.1.1.45). Catalysed by carboxymethylenebutenolidase: KM029_11925.
  trans-4-Carboxymethylenebut-2-en-4-olide => 2-Maleylacetate. trans-4-Carboxymethylenebut-2-en-4-olide + H2O <=> 2-Maleylacetate (R06838, EC 3.1.1.45). Catalysed by carboxymethylenebutenolidase: KM029_11925.
  cis-4-Carboxymethylenebut-2-en-4-olide => 2-Maleylacetate. cis-4-Carboxymethylenebut-2-en-4-olide + H2O <=> 2-Maleylacetate (R03893, EC 3.1.1.45). Catalysed by carboxymethylenebutenolidase: KM029_11925.
  Protoanemonin => cis-Acetylacrylate. Protoanemonin + H2O <=> cis-Acetylacrylate (R05510, EC 3.1.1.45). Catalysed by carboxymethylenebutenolidase: KM029_11925.
  beta-1,2,3,4,5,6-Hexachlorocyclohexane => beta-2,3,4,5,6-Pentachlorocyclohexanol. beta-1,2,3,4,5,6-Hexachlorocyclohexane + H2O <=> beta-2,3,4,5,6-Pentachlorocyclohexanol + Hydrochloric acid (R07669, EC 3.8.1.5). Catalysed by haloalkane dehalogenase: KM029_08095, KM029_21875.
  beta-2,3,4,5,6-Pentachlorocyclohexanol => beta-2,3,5,6-Tetrachloro-1,4-cyclohexanediol. beta-2,3,4,5,6-Pentachlorocyclohexanol + H2O <=> beta-2,3,5,6-Tetrachloro-1,4-cyclohexanediol + Hydrochloric acid (R07670, EC 3.8.1.5). Catalysed by haloalkane dehalogenase: KM029_08095, KM029_21875.
  2,3,5-Trichlorodienelactone => 2,3,5-Trichloromaleylacetate. 2,3,5-Trichlorodienelactone + H2O <=> 2,3,5-Trichloromaleylacetate (R09136, EC 3.1.1.45). Catalysed by carboxymethylenebutenolidase: KM029_11925.

This pathway is Chlorocyclohexane and chlorobenzene degradation - Flammeovirga kamogawensis.
KEGG pathway fka00361
Class: Metabolism > Xenobiotics biodegradation and metabolism
